Peroxisome - Rickettsia akari
KEGG pathway rak04146
Organism: Rickettsia akari (Prokaryotes > Bacteria > Alphaproteobacteria > Rickettsia)
Derived from the reference map by orthology, which does not show that the pathway is active here.
Class: Cellular Processes > Transport and catabolism

Genes
  A1C_01920: isocitrate dehydrogenase [K00031; EC 1.1.1.42]
  A1C_03670: Superoxide dismutase [K04564; EC 1.15.1.1]
